Organism: Hydromonas duriensis. Proteins placed by automatic annotation (unreviewed entries).

Sub-pathway: FAD from FMN
Step 1 of 1: FAD synthase (EC 2.7.7.2); riboflavin kinase (EC 2.7.1.26). Genes: DFR44_1078 (A0A4R6Y8Q2)
  FMN + ATP + H(+) = FAD + diphosphate [RHEA:17237]
  riboflavin + ATP = FMN + ADP + H(+) [RHEA:14357]

Pathway: FAD biosynthesis (cofactor biosynthesis) in Hydromonas duriensis.
